Geraniol degradation in Elizabethkingia ursingii
Subsystem of 1756150.10 (emmamglass/ProbioticsAndWomensHealth), a genome-scale metabolic model of Elizabethkingia ursingii. It holds 5 reactions and 6 genes.
The model file names no subsystems; reactions are grouped by the subsystem or pathway that their identifiers have in BiGG, VMH, KEGG or MetaCyc, so a group may be only a fragment of its pathway.
Gene identifiers with a prefix, such as ngv:CDO52_07320, appear to be sequence matches in KEGG and can belong to other species.

- (2E)-5-Methylhexa-2,4-dienoyl-CoA + H2O <=> 3-Hydroxy-5-methylhex-4-enoyl-CoA in the cytosol. 3-hydroxy-5-methylhex-4-enoyl-CoA hydro-lyase (EC 4.2.1.-, 4.2.1.17), encoded by ngv:CDO52_07320 or anx:ACH33_09500.
- 3-Hydroxy-5-methylhex-4-enoyl-CoA + NAD <=> 5-Methyl-3-oxo-4-hexenoyl-CoA + NADH + H+ in the cytosol. 3-hydroxy-5-methylhex-4-enoyl-CoA:NAD+ oxidoreductase (EC 1.1.1.35), encoded by ngv:CDO52_07320 or ego:BBD34_13335.
- 5-Methyl-3-oxo-4-hexenoyl-CoA + CoA <=> Dimethylacryloyl-CoA + Acetyl-CoA in the cytosol. 3-methylcrotonyl-CoA:acetyl-CoA C-acyltransferase (EC 2.3.1.-, 2.3.1.16), encoded by ego:BBD34_06670 or ego:BBD34_00250.
- 7-Methyl-3-oxo-6-octenoyl-CoA + CoA <=> 5-Methylhex-4-enoyl-CoA + Acetyl-CoA in the cytosol. 7-methyl-3-oxo-6-octenoyl-CoA:acetyl-CoA C-acyltransferase (EC 2.3.1.-, 2.3.1.16), encoded by ego:BBD34_06670 or ego:BBD34_00250.
- 3-Hydroxy-3-(4-methylpent-3-en-1-yl)glutaryl-CoA <=> 7-Methyl-3-oxo-6-octenoyl-CoA + Acetate in the cytosol. 3-Hydroxy-3-(4-Methylpent-3-En-1-Yl)Glutaryl-Coa Acetate-Lyase (7-Methyl-3-Oxooct-6-Enoyl-Coa-Forming) (EC 4.1.3.26, 4.1.3.4), encoded by ego:BBD34_10060.